Threonine and Lysine Metabolism in Geobacter pickeringii G13
Subsystem of EMBL GEMs Geobacter pickeringii G13, a genome-scale metabolic model of Geobacter pickeringii G13. It holds 12 reactions and 10 genes.
The model file names no subsystems; reactions are grouped by the subsystem or pathway that their identifiers have in BiGG, VMH, KEGG or MetaCyc, so a group may be only a fragment of its pathway.

1. Aspartate kinase, EC 2.7.2.4
   L-Aspartate + ATP <-> 4-Phospho-L-aspartate + ADP  (cytosol)
   Genes: WP_039741709.1

2. Aspartate-semialdehyde dehydrogenase, EC 1.2.1.11
   L-Aspartate 4-semialdehyde + NADP+ + Phosphate <-> 4-Phospho-L-aspartate + H+ + NADPH  (cytosol)
   Genes: WP_039740449.1 or WP_039740452.1

3. L-allo-threonine dehydrogenase, EC 1.1.1.381
   L-Allo-threonine + NADP+ <-> L-2-Amino-3-oxobutanoate + H+ + NADPH  (cytosol)

4. Homoserine dehydrogenase (NADPH), EC 1.1.1.3
   L-Homoserine + NADP+ <-> L-Aspartate 4-semialdehyde + H+ + NADPH  (cytosol)
   Genes: WP_039741993.1

5. Dihydrodipicolinate synthase
   L-Aspartate 4-semialdehyde + Pyruvate -> 2,3-Dihydrodipicolinate + H+ + 2 H2O  (cytosol)
   Genes: WP_039739911.1

6. Dihydrodipicolinate reductase (NADPH), EC 1.3.1.26
   2,3-Dihydrodipicolinate + H+ + NADPH -> NADP+ + 2,3,4,5-Tetrahydrodipicolinate  (cytosol)
   Genes: WP_039739912.1

7. Tetrahydrodipicolinate succinylase, EC 2.3.1.117
   H2O + Succinyl-CoA + 2,3,4,5-Tetrahydrodipicolinate -> CoA + N-Succinyl-2-L-amino-6-oxoheptanedioate  (cytosol)
   Genes: WP_084201356.1

8. Succinyldiaminopimelate transaminase, EC 2.6.1.17
   2-Oxoglutarate + N-Succinyl-LL-2,6-diaminoheptanedioate <-> L-Glutamate + N-Succinyl-2-L-amino-6-oxoheptanedioate  (cytosol)

9. Succinyl-diaminopimelate desuccinylase, EC 3.5.1.18
   H2O + N-Succinyl-LL-2,6-diaminoheptanedioate -> LL-2,6-Diaminoheptanedioate + Succinate  (cytosol)

10. Diaminopimelate epimerase, EC 5.1.1.7
   LL-2,6-Diaminoheptanedioate <-> Meso-2,6-Diaminoheptanedioate  (cytosol)
   Genes: WP_039744103.1

11. Diaminopimelate decarboxylase, EC 4.1.1.20
   Meso-2,6-Diaminoheptanedioate + H+ -> CO2 + L-Lysine  (cytosol)
   Genes: WP_039739910.1

12. Threonine synthase, EC 4.2.3.1
   H2O + O-Phospho-L-homoserine -> Phosphate + L-Threonine  (cytosol)
   Genes: WP_039741998.1